Regulon: L484_005010 targets
Species: Morus notabilis
Database: PlantRegMap
Method: promoter scan with the factor's binding motif, no further support

Genes with the motif in their promoter (999):
L484_011256, L484_003853, L484_001209, L484_024133, L484_007610, L484_008746, L484_003175, L484_007992, L484_002872, L484_004092, L484_015161, L484_004133, L484_012982, L484_012069, L484_014532, L484_022248, L484_002937, L484_000349, L484_004094, L484_022767, L484_006690, L484_000023, L484_023607, L484_006052, L484_007207,
L484_012487, L484_004280, L484_018669, L484_020090, L484_020740, L484_008523, L484_002340, L484_000558, L484_009319, L484_026099, L484_019886, L484_016202, L484_005686, L484_001630, L484_022952, L484_024983, L484_025134, L484_026129, L484_025404, L484_013899, L484_027624, L484_000242, L484_001621, L484_005060, L484_017197,
L484_025004, L484_019316, L484_010617, L484_027071, L484_014672, L484_001661, L484_009550, L484_001511, L484_003435, L484_023779, L484_020824, L484_025942, L484_005391, L484_001038, L484_006935, L484_012199, L484_010893, L484_025917, L484_026939, L484_008841, L484_010028, L484_011804, L484_011884, L484_027642, L484_007620,
L484_019629, L484_016598, L484_012736, L484_017078, L484_005121, L484_003277, L484_001504, L484_004608, L484_002783, L484_018767, L484_022151, L484_012652, L484_023420, L484_005730, L484_009017, L484_007675, L484_009382, L484_025417, L484_020197, L484_014062, L484_024615, L484_023709, L484_027007, L484_022219, L484_007719,
L484_018351, L484_016110, L484_017359, L484_021953, L484_012455, L484_010384, L484_018850, L484_001942, L484_000384, L484_020721, L484_023349, Presequence, L484_007087, L484_001831, L484_022161, L484_007476, L484_027332, L484_002965, L484_016173, L484_025774, L484_027315, L484_012914, L484_009078, L484_001612, L484_009511,
L484_008590, L484_021978, L484_015633, L484_012122, L484_022022, L484_027900, L484_001425, L484_021259, L484_011958, L484_006726, L484_000205, L484_024964, L484_007763, L484_017092, L484_027263, L484_019390, L484_004901, L484_010061, L484_026048, L484_013327, L484_013052, L484_010223, L484_010485, L484_004060, L484_004312,
L484_017731, L484_001663, L484_023527, L484_007297, L484_013484, L484_026066, L484_009006, L484_016356, L484_022901, L484_019112, L484_009077, L484_002415, L484_011255, L484_009605, L484_010105, L484_024420, L484_007191, L484_006146, L484_019843, L484_002158, L484_003866, L484_010461, L484_000209, L484_001182, L484_023679,
L484_016493, L484_018381, L484_011767, L484_013968, Superoxide, L484_006315, L484_027865, L484_010789, L484_015184, L484_001047, L484_011668, L484_007663, L484_024062, L484_015071, L484_021392, L484_012821, L484_008720, L484_022282, L484_020642, L484_015023, L484_009277, L484_001622, L484_027243, L484_014389, L484_020118,
L484_006011, L484_011295, L484_017046, L484_014449, L484_008010, L484_008238, L484_023965, L484_014712, L484_025450, L484_015984, L484_009335, L484_005832, L484_009384, L484_007860, L484_015415, L484_020594, L484_000486, L484_016341, L484_003085, L484_003089, L484_013908, L484_002821, L484_023359, L484_004535, L484_009273,
L484_026968, L484_019628, L484_021430, L484_006363, L484_020903, L484_027741, L484_026178, L484_024431, L484_017099, L484_002797, L484_025846, L484_022603, L484_002847, L484_006202, L484_015669, L484_025175, L484_012081, L484_001506, L484_014077, L484_015937, L484_026334, L484_027127, L484_018766, L484_020236, L484_007527,
L484_017734, L484_017866, L484_025912, L484_000093, L484_021389, L484_023423, L484_021046, L484_023335, L484_021535, L484_002259, L484_011235, L484_002201, L484_018188, L484_025897, L484_014655, L484_015621, L484_022701, L484_013897, L484_017826, L484_006080, L484_017082, L484_008470, L484_019509, L484_019805, L484_021290,
L484_003613, L484_013593, L484_022449, L484_005353, L484_009888, L484_010541, L484_027343, L484_011436, L484_000062, L484_008544, L484_024110, L484_020438, L484_006559, L484_006807, L484_011107, L484_006806, L484_008839, L484_017282, L484_001875, L484_019388, L484_002207, L484_024940, L484_026301, L484_007950, L484_010410,
L484_026463, L484_009029, L484_006592, L484_007689, L484_023600, L484_007947, L484_009893, L484_008213, L484_009054, L484_010391, L484_014087, L484_011752, L484_025889, L484_013075, L484_020069, L484_009530, L484_017278, L484_019144, L484_022018, L484_008306, L484_000168, L484_024493, L484_003930, L484_007260, L484_025579,
L484_003786, L484_020545, L484_008678, L484_000649, L484_019261, L484_008132, L484_008653, L484_022123, L484_004216, L484_018861, L484_021809, L484_015850, L484_006821, L484_020219, L484_023784, L484_001838, L484_021157, L484_010540, L484_020571, L484_008524, L484_018468, L484_008035, L484_013785, L484_010095, L484_024086,
L484_000842, L484_026121, L484_018635, L484_011425, L484_003962, L484_023702, L484_024127, L484_022906, L484_013629, L484_013498, L484_014865, L484_003263, L484_017392, L484_012103, L484_022222, L484_025211, L484_004127, L484_010328, L484_018088, L484_009870, L484_027043, L484_024513, L484_004061, L484_021399, L484_001268,
L484_010197, L484_024574, L484_026364, L484_005105, L484_003434, L484_017844, L484_010901, L484_018770, L484_000812, L484_003465, L484_027958, L484_010718, L484_021817, L484_021464, L484_020445, L484_019676, L484_009621, L484_009216, L484_015072, E3, L484_015025, L484_014968, L484_015541, L484_026575, L484_027106,
L484_006949, L484_019040, L484_000925, L484_002538, L484_016425, L484_023599, L484_013196, L484_004069, L484_023467, L484_013917, L484_026548, L484_020235, L484_027725, L484_026431, L484_007591, L484_019513, L484_015083, L484_025292, L484_016378, L484_001949, L484_006597, L484_016907, L484_011481, L484_021514, L484_014553,
L484_004037, L484_010078, L484_010476, L484_002236, L484_002476, L484_000720, L484_019653, L484_023579, L484_006788, L484_026979, L484_025861, L484_006048, L484_004087, L484_003194, L484_018142, L484_011204, L484_027502, L484_020379, L484_004256, L484_018699, L484_009622, L484_000595, L484_027983, L484_018559, L484_002939,
L484_016858, L484_013264, L484_009214, L484_001157, L484_025927, L484_013884, L484_023887, L484_013045, L484_012131, L484_024741, L484_024831, L484_026831, L484_004738, L484_010185, L484_018988, L484_027800, L484_019158, L484_010965, L484_025775, L484_025578, L484_014096, L484_021968, L484_007978, L484_023345, L484_013947,
L484_001501, 60S, L484_021261, L484_026088, L484_012967, L484_025259, L484_016561, L484_010845, L484_024279, L484_014866, L484_018617, L484_017540, L484_001433, L484_015084, L484_021599, L484_021055, L484_027364, L484_020986, L484_011480, L484_002470, L484_023822, L484_006361, L484_011419, L484_025582, L484_009838,
L484_018673, L484_024194, L484_016854, L484_025366, L484_009759, L484_016702, L484_022958, L484_017605, L484_019359, L484_027001, L484_012872, L484_001353, L484_017077, L484_000756, L484_013276, L484_005049, L484_009151, L484_022817, L484_006297, L484_016613, L484_024475, L484_007643, L484_021807, L484_010247, L484_012497,
L484_011106, L484_021590, L484_004100, L484_023266, L484_011834, L484_001891, L484_022948, L484_010577, L484_002424, L484_024565, L484_008693, L484_001406, L484_016206, L484_006678, L484_004527, L484_025174, L484_001111, L484_002651, L484_004248, L484_020159, L484_006608, L484_019317, L484_018722, L484_012047, L484_016701,
L484_002064, L484_015319, L484_012095, L484_012188, L484_001323, L484_012368, L484_006084, L484_007187, L484_004581, L484_003164, L484_002454, L484_025473, L484_010717, L484_003428, L484_025189, L484_013341, L484_012864, L484_008537, L484_013608, L484_025580, L484_005099, L484_005102, L484_006096, L484_001032, L484_019977,
L484_017296, L484_008361, L484_021064, L484_003454, L484_008531, L484_013515, L484_014552, L484_024931, L484_007854, L484_023398, L484_022491, L484_021041, L484_024458, L484_020434, L484_013668, L484_007913, L484_014235, L484_005886, L484_012925, L484_021748, L484_000752, L484_013374, L484_005914, L484_013971, L484_024476,
L484_024316, L484_027146, Cyanogenic, L484_004606, L484_014421, L484_024466, L484_017127, L484_020357, L484_023161, L484_016920, L484_014840, L484_000407, L484_001259, L484_004149, L484_005922, L484_016266, L484_019940, L484_021284, L484_023511, L484_011926, L484_019781, L484_019403, L484_009714, L484_008184, L484_012302,
L484_027463, L484_017103, L484_000801, L484_004396, L484_024774, L484_008708, L484_016921, L484_013155, L484_001756, L484_025151, L484_026961, L484_017053, L484_001888, L484_013749, L484_026241, L484_014149, L484_022322, L484_006359, L484_009567, L484_013114, L484_018700, L484_010062, L484_013775, L484_011382, L484_022333,
L484_020595, L484_020221, L484_013382, L484_023049, L484_016220, L484_010413, L484_014775, L484_006956, L484_016187, L484_012463, L484_000716, L484_018974, L484_014256, L484_000983, L484_001809, L484_006164, L484_018343, L484_008956, L484_016433, L484_016117, L484_020878, L484_014001, L484_012291, L484_009995, L484_010623,
L484_024977, L484_025810, L484_013948, L484_010953, L484_025969, L484_002967, L484_016236, L484_014318, L484_013530, L484_004946, L484_020538, L484_003787, L484_004522, L484_003382, L484_004889, Probable, L484_009467, L484_026062, L484_004252, L484_000942, L484_006348, L484_008522, L484_010618, L484_016128, L484_017432,
L484_011615, L484_005934, L484_003354, L484_005245, L484_012862, L484_019747, L484_022452, L484_014247, L484_004456, L484_020555, L484_019762, L484_007247, L484_000852, L484_017888, L484_021819, L484_008766, L484_005233, L484_018158, L484_027189, L484_004063, L484_006181, L484_020333, L484_011124, L484_010352, L484_013841,
L484_007813, L484_019809, L484_022523, L484_011887, L484_017256, L484_012822, L484_021525, L484_018723, L484_004073, L484_026117, L484_000535, L484_015814, L484_018039, L484_026715, L484_000718, L484_021308, L484_001553, L484_000377, L484_015489, L484_000471, L484_001890, L484_003092, L484_005815, L484_003679, L484_006295,
L484_011421, L484_008792, L484_022062, L484_001497, L484_025187, L484_007731, L484_006660, L484_026582, L484_009555, L484_007590, L484_018219, L484_001444, L484_001163, L484_027044, L484_012791, L484_000253, L484_002964, L484_021494, L484_024158, L484_003343, L484_006783, L484_006627, L484_028077, L484_011387, L484_010403,
L484_016102, L484_015165, L484_003682, L484_004712, L484_022107, L484_012567, L484_027000, L484_019429, L484_014340, L484_009448, L484_012737, L484_005673, L484_013397, L484_012507, L484_021713, L484_017663, L484_003121, L484_020344, L484_001702, L484_021434, L484_008121, L484_019065, L484_009298, L484_000498, L484_021854,
L484_012475, Triosephosphate, L484_021966, L484_023568, L484_026070, L484_017983, L484_020244, L484_004006, L484_021266, L484_011501, L484_012688, L484_012775, L484_014099, L484_027790, L484_018428, L484_002054, L484_018906, L484_027358, L484_008263, L484_015775, L484_010448, (3S%2C6E)-nerolidol, L484_013200, L484_027219, L484_013003,
L484_027955, L484_021878, L484_014482, L484_001139, L484_025698, L484_023703, L484_021750, L484_027919, L484_005215, L484_001571, L484_024570, L484_026693, L484_012708, L484_005195, L484_004941, L484_026475, L484_016076, L484_018403, L484_008911, L484_009156, L484_007894, L484_027618, L484_020303, L484_021971, L484_027716,
L484_025883, L484_010852, L484_006184, L484_011071, L484_019687, L484_006388, L484_008039, L484_017773, L484_009313, L484_013139, L484_013146, L484_026902, L484_020959, L484_003324, L484_006097, L484_024828, L484_007501, L484_020720, L484_002771, L484_011082, L484_026225, L484_016376, L484_021381, Putative, L484_018476,
L484_026057, L484_022900, L484_007408, L484_018841, L484_009259, L484_012653, L484_023802, L484_010024, L484_002963, L484_026699, L484_028055, L484_003802, L484_026398, L484_000053, L484_015519, L484_006318, L484_010318, L484_019462, L484_026993, L484_013354, L484_010291, L484_023073, L484_017110, L484_023058, L484_013691,
L484_022686, L484_001807, L484_020052, L484_006277, L484_023450, L484_009717, L484_017606, L484_022258, L484_003523, L484_006397, L484_011381, L484_005160, L484_015182, L484_007960, L484_013618, L484_000259, L484_023454, L484_027558, L484_011141, L484_007684, L484_023862, L484_013452, L484_007039, L484_008172, L484_027670,
L484_009701, L484_013717, L484_014602, L484_025525, L484_024609, L484_015572, L484_021967, L484_018894, L484_014086, L484_002373, L484_017972, L484_012569, L484_011691, L484_024827, L484_013215, L484_024751, L484_013339, L484_019613, L484_021238, L484_026462, L484_022160, L484_026702, L484_003278, L484_011337, L484_011039,
L484_024505, L484_001563, L484_003402, L484_015735, L484_018449, L484_013873, L484_014186, L484_015926, L484_007926, L484_023278, L484_024145, L484_008131, L484_006067, L484_001540, L484_005133, L484_009941, L484_011680, L484_027603, L484_014053, L484_026896, L484_020260, L484_022192, L484_018081, L484_006309, L484_001435,
L484_007459, L484_006008, L484_017687, L484_007245, L484_000710, L484_021641, L484_019766, L484_012061, L484_026674, L484_026544, L484_000153, L484_003864, L484_001248, L484_023544, L484_004824, L484_016328, L484_015210, L484_000103, L484_009305, L484_000109, L484_024693, L484_025676, L484_001579, L484_024128
